Citrobacter braakii RHB25-E4-C05

Carbohydrate-active enzymes of this genome, by CAZy family (locus or protein name [GenBank protein]).
Taxonomy ID: 57706
Lineage: cellular organisms; Bacteria; Pseudomonadati; Pseudomonadota; Gammaproteobacteria; Enterobacterales; Enterobacteriaceae; Citrobacter; Citrobacter freundii complex
Glycoside Hydrolases (GH) in 50 proteins; GlycosylTransferases (GT) in 60 proteins; Carbohydrate Esterases (CE) in 5 proteins; Carbohydrate-Binding Modules (CBM) in 9 proteins

GH1 (4): NFK28_00210 [WFY31338.1]; NFK28_07195 [WFY32630.1]; NFK28_06010 [WFY32416.1]; NFK28_04760 (BglA) [WFY32184.1]
GH2 (2): NFK28_18695 [WFY30290.1]; NFK28_03115 (EbgA) [WFY31880.1]
GH3 (2): NFK28_14805 (NagZ) [WFY29557.1]; NFK28_09190 (BglX) [WFY32998.1]
GH4 (4): NFK28_21575 [WFY30821.1]; NFK28_00075 [WFY31311.1]; NFK28_22210 (MelA) [WFY30937.1]; NFK28_14090 [WFY29429.1]
GH13 (5): NFK28_12000 [WFY33520.1]; NFK28_21490 (TreC) [WFY30804.1]; NFK28_03095 [WFY31876.1]; NFK28_10185 (AmyA) [WFY33187.1]; NFK28_00915 (MalS) [WFY31471.1]
GH18 (1): NFK28_14255 [WFY29459.1]
GH23 (4): NFK28_06880 (MltF) [WFY32568.1]; NFK28_20465 (SltY) [WFY30625.1]; NFK28_10890 (EmtA) [WFY33318.1]; NFK28_04425 (MltC) [WFY32118.1]
GH23+CBM50+CBM50 (1): NFK28_19325 (MltD) [WFY30409.1]
GH24 (3): NFK28_01180 [WFY31523.1]; NFK28_11545 [WFY33437.1]; NFK28_07995 [WFY32773.1]
GH31 (1): NFK28_00530 (YicI) [WFY31396.1]
GH37 (2): NFK28_01195 [WFY31526.1]; NFK28_10935 [WFY33326.1]
GH43 (1): NFK28_19820 [WFY30499.1]
GH65 (1): NFK28_12035 [WFY33527.1]
GH73 (1): NFK28_15060 (FlgJ) [WFY29604.1]
GH77 (1): NFK28_01560 (MalQ) [WFY31593.1]
GH78 (1): NFK28_10505 [WFY33245.1]
GH102 (1): NFK28_05400 (MltA) [WFY32299.1]
GH103 (1): NFK28_06085 (MltB) [WFY32430.1]
GH104 (1): NFK28_03325 [WFY31921.1]
GH105 (1): NFK28_10530 [WFY33249.1]
GH130 (1): NFK28_03100 [WFY31877.1]
GH186 (2): NFK28_12305 [WFY33579.1]; NFK28_15215 (MdoG) [WFY33722.1]
GHnc (3): NFK28_00920 [WFY31472.1]; NFK28_00125 [WFY31321.1]; NFK28_14955 (YceG) [WFY29583.1]
GT2 (18): NFK28_00710 [WFY31431.1]; NFK28_04045 [WFY32056.1]; NFK28_05150 (PgaC) [WFY32253.1]; NFK28_15450 [WFY29677.1]; NFK28_09565 (WcaE) [WFY33072.1]; NFK28_04040 [WFY32055.1]; NFK28_00745 [WFY31438.1]; NFK28_09670 [WFY33092.1]; NFK28_08140 [WFY32798.1]; NFK28_09545 (WcaA) [WFY33068.1]; NFK28_09650 [WFY33088.1]; NFK28_18575 [WFY30269.1]; NFK28_09655 [WFY33089.1]; NFK28_15210 (MdoH) [WFY29632.1]; NFK28_10835 [WFY33308.1]; NFK28_08575 (ArnC) [WFY32881.1]; NFK28_06390 [WFY32486.1]; NFK28_04030 [WFY32053.1]
GT2+GT25 (1): NFK28_19120 [WFY30371.1]
GT4 (7): NFK28_09590 (WcaI) [WFY33077.1]; NFK28_04010 [WFY32049.1]; NFK28_09620 (WcaL) [WFY33082.1]; NFK28_06400 [WFY32488.1]; NFK28_06395 [WFY32487.1]; NFK28_00680 [WFY31425.1]; NFK28_05105 (TviE) [WFY32245.1]
GT5 (1): NFK28_01520 (GlgA) [WFY31586.1]
GT8 (3): NFK28_00690 [WFY31427.1]; NFK28_00695 [WFY31428.1]; NFK28_00700 [WFY31429.1]
GT9 (3): NFK28_00705 (RfaQ) [WFY31430.1]; NFK28_00720 (RfaC) [WFY31433.1]; NFK28_00725 (RfaF) [WFY31434.1]
GT19 (1): NFK28_19475 (LpxB) [WFY30433.1]
GT20 (1): NFK28_10420 (OtsA) [WFY33229.1]
GT26 (1): NFK28_23895 (RffM) [WFY31226.1]
GT28 (1): NFK28_19920 (MurG) [WFY30519.1]
GT30 (1): NFK28_00675 (WaaA) [WFY31424.1]
GT32 (1): NFK28_09675 (fragment) [WFY33663.1]
GT35 (2): NFK28_01525 (GlgP) [WFY31587.1]; NFK28_01555 (MalP) [WFY31592.1]
GT51 (4): NFK28_02520 (MtgA) [WFY31769.1]; NFK28_19635 (MrcB) [WFY30464.1]; NFK28_07090 (PbpC) [WFY32609.1]; NFK28_01660 (MrcA) [WFY31613.1]
GT56 (1): NFK28_23905 [WFY31228.1]
GT83 (1): NFK28_08560 (ArnT) [WFY32878.1]
GT84+GH189+GH94 (1): NFK28_14660 [WFY29533.1]
GT111+GT8 (1): NFK28_04035 [WFY32054.1]
GT112 (1): NFK28_05860 [WFY32387.1]
GT119 (2): NFK28_19925 (FtsW) [WFY30520.1]; NFK28_17170 (MrdB) [WFY29996.1]
GT120 (1): NFK28_23900 (WzyE) [WFY31227.1]
GT121 (2): NFK28_04005 [WFY32048.1]; NFK28_00715 [WFY31432.1]
GT123 (1): NFK28_09660 [WFY33090.1]
GTnc (2): NFK28_09555 (WcaC) [WFY33070.1]; NFK28_19130 [WFY30373.1]
CE4+GH153 (1): NFK28_05145 (PgaB) [WFY32252.1]
CE8 (1): NFK28_16420 [WFY29863.1]
CE9 (2): NFK28_17010 (NagA) [WFY29971.1]; NFK28_07640 [WFY32710.1]
CE11 (1): NFK28_19890 (LpxC) [WFY30513.1]
CBM13 (1): NFK28_23035 (fragment) [WFY33771.1]
CBM34+GH13 (1): NFK28_18420 (MalZ) [WFY30240.1]
CBM48+GH13 (2): NFK28_01510 (GlgX) [WFY31584.1]; NFK28_01505 (GlgB) [WFY31583.1]
CBM50 (4): NFK28_06270 (LysM) [WFY32462.1]; NFK28_04830 (ActS) [WFY32197.1]; NFK28_05780 (NlpD) [WFY32371.1]; NFK28_14590 (MepM) [WFY29521.1]